Organism: Vagococcus zengguangii. Proteins placed by automatic annotation (unreviewed entries).

Sub-pathway: sn-glycerol 3-phosphate from glycerol
Step 1 of 1: glycerol kinase (EC 2.7.1.30). Genes: glpK (FA707_02130, A0A4D7CP29), glpK (FA707_04340, A0A4D7CQ68)
  glycerol + ATP = sn-glycerol 3-phosphate + ADP + H(+) [RHEA:21644]

Pathway: glycerol degradation via glycerol kinase pathway (polyol metabolism) in Vagococcus zengguangii.
